MapMan bin: Protein modification > glycosylation > O-linked glycosylation
Species: Vaccinium macrocarpon
Database: MapMan bin assignment (PLAZA 5.0)
Identifier: 18.1.2
Parent bin: Protein modification > glycosylation
Child terms with annotated genes: Protein modification > glycosylation > O-linked glycosylation > hydroxyproline O-linked glycosylation (8); Protein modification > glycosylation > O-linked glycosylation > serine/threonine O-linked glycosylation (2)

Protein modification > glycosylation > O-linked glycosylation > hydroxyproline O-linked glycosylation (8):
- vmacro00095
- vmacro03426
- vmacro06585
- vmacro11455
- vmacro13755
- vmacro16575
- vmacro21624
- vmacro22578

Protein modification > glycosylation > O-linked glycosylation > serine/threonine O-linked glycosylation (2):
- vmacro00425
- vmacro07436
